# O-Antigen nucleotide sugar biosynthesis - Roseicyclus marinus
KEGG pathway rmai00541
Organism: Roseicyclus marinus (Prokaryotes > Bacteria > Alphaproteobacteria > Roseicyclus)
Genes are placed on KEGG's reference pathway by orthology. The organism may not use every step.
Class: Metabolism > Glycan biosynthesis and metabolism

CMP-KDO biosynthesis, ribulose-5P => CMP-KDO (module M00063, complete in this genome)
(1) D-Ribulose 5-phosphate <=> D-Arabinose 5-phosphate. D-Arabinose 5-phosphate <=> D-Ribulose 5-phosphate (R01530, EC 5.3.1.13). Catalysed by arabinose-5-phosphate isomerase: kdsD (MACH21_33550).
(2) D-Arabinose 5-phosphate => 3-Deoxy-D-manno-octulosonate 8-phosphate. 3-Deoxy-D-manno-octulosonate 8-phosphate + Orthophosphate <=> Phosphoenolpyruvate + D-Arabinose 5-phosphate + H2O (R03254, EC 2.5.1.55). Catalysed by 2-dehydro-3-deoxyphosphooctonate aldolase (KDO 8-P synthase): kdsA_1 (MACH21_09140), kdsA_2 (MACH21_19520).
(3) 3-Deoxy-D-manno-octulosonate 8-phosphate => 3-Deoxy-D-manno-octulosonate. 3-Deoxy-D-manno-octulosonate 8-phosphate + H2O <=> 3-Deoxy-D-manno-octulosonate + Orthophosphate (R03350, EC 3.1.3.45). Catalysed by 3-deoxy-D-manno-octulosonate 8-phosphate phosphatase (KDO 8-P phosphatase): MACH21_19280.
(4) 3-Deoxy-D-manno-octulosonate => CMP-3-deoxy-D-manno-octulosonate. CTP + 3-Deoxy-D-manno-octulosonate <=> Diphosphate + CMP-3-deoxy-D-manno-octulosonate (R03351, EC 2.7.7.38). Catalysed by 3-deoxy-manno-octulosonate cytidylyltransferase (CMP-KDO synthetase): kdsB (MACH21_32430).

dTDP-L-Rha biosynthesis, Glc-1P => dTDP-L-Rha (module M00793, complete in this genome)
(1) D-Glucose 1-phosphate => dTDP-glucose. dTTP + D-Glucose 1-phosphate <=> Diphosphate + dTDP-glucose (R02328, EC 2.7.7.24). Catalysed by glucose-1-phosphate thymidylyltransferase: rfbA (MACH21_31030).
(2) dTDP-glucose => dTDP-4-oxo-6-deoxy-D-glucose. dTDP-glucose <=> dTDP-4-oxo-6-deoxy-D-glucose + H2O (R06513, EC 4.2.1.46). Catalysed by dTDP-glucose 4,6-dehydratase: rfbB (MACH21_31060).
(3) dTDP-4-oxo-6-deoxy-D-glucose <=> dTDP-4-dehydro-beta-L-rhamnose (R06514, EC 5.1.3.13). Catalysed by dTDP-4-dehydrorhamnose 3,5-epimerase: rfbC (MACH21_31070).
(4) dTDP-4-dehydro-beta-L-rhamnose => dTDP-L-rhamnose. dTDP-L-rhamnose + NADP+ <=> dTDP-4-dehydro-beta-L-rhamnose + NADPH + H+ (R02777, EC 1.1.1.133). Catalysed by dTDP-4-dehydrorhamnose reductase: MACH21_19360, MACH21_31040.

UDP-GalNAcA biosynthesis, UDP-GlcNAc => UDP-GalNAcA (module M01036, partly present)
(1) UDP-N-acetyl-alpha-D-glucosamine => UDP-N-acetyl-2-amino-2-deoxy-D-glucuronate. UDP-N-acetyl-alpha-D-glucosamine + 2 NAD+ + H2O <=> UDP-N-acetyl-2-amino-2-deoxy-D-glucuronate + 2 NADH + 2 H+ (R00421, EC 1.1.1.136). Catalysed by UDP-N-acetyl-D-glucosamine/UDP-N-acetyl-D-galactosamine dehydrogenase: wbpO (MACH21_19630).
(2) UDP-N-acetyl-2-amino-2-deoxy-D-glucuronate <=> UDP-N-acetyl-D-galactosaminuronic acid. Reaction R08706. No gene is listed for this step.
(3) From the substrate of step 1: UDP-N-acetyl-alpha-D-glucosamine => UDP-N-acetyl-D-galactosamine. Reaction R00418. No gene is listed for this step.
(4) UDP-N-acetyl-D-galactosamine => UDP-N-acetyl-D-galactosaminuronic acid. UDP-N-acetyl-D-galactosamine + 2 NAD+ + H2O <=> UDP-N-acetyl-D-galactosaminuronic acid + 2 NADH + 2 H+ (R06894, EC 1.1.1.-). Catalysed by UDP-N-acetyl-D-glucosamine/UDP-N-acetyl-D-galactosamine dehydrogenase: wbpO.

Further reactions
UDP-N-acetyl-alpha-D-glucosamine => UDP-2-acetamido-4-dehydro-2,6-dideoxyglucose. UDP-N-acetyl-alpha-D-glucosamine <=> UDP-2-acetamido-4-dehydro-2,6-dideoxyglucose + H2O (R10266, EC 4.2.1.135). Catalysed by UDP-N-acetylglucosamine 4,6-dehydratase: wbfY (MACH21_08960).
UDP-glucose => UDP-glucuronate. UDP-glucose + H2O + 2 NAD+ <=> UDP-glucuronate + 2 NADH + 2 H+ (R00286, EC 1.1.1.22). Catalysed by UDPglucose 6-dehydrogenase: MACH21_11470.
dTDP-4-amino-4,6-dideoxy-D-glucose => dTDP-4-acetamido-4,6-dideoxy-D-glucose. Acetyl-CoA + dTDP-4-amino-4,6-dideoxy-D-glucose <=> CoA + dTDP-4-acetamido-4,6-dideoxy-D-glucose (R10174, EC 2.3.1.209). Catalysed by dTDP-4-amino-4,6-dideoxy-D-glucose acyltransferase: MACH21_03730.
D-Mannose 1-phosphate <=> GDP-mannose. GTP + D-Mannose 1-phosphate <=> Diphosphate + GDP-mannose (R00885, EC 2.7.7.13). Catalysed by mannose-1-phosphate guanylyltransferase / mannose-6-phosphate isomerase: xanB (MACH21_03710).
D-Glucose 1-phosphate <=> UDP-glucose. UTP + D-Glucose 1-phosphate <=> Diphosphate + UDP-glucose (R00289, EC 2.7.7.9). Catalysed by UTP--glucose-1-phosphate uridylyltransferase: gtaB (MACH21_11480), galU (MACH21_32410).
N-Acetyl-alpha-D-glucosamine 1-phosphate => UDP-N-acetyl-alpha-D-glucosamine. UTP + N-Acetyl-alpha-D-glucosamine 1-phosphate <=> Diphosphate + UDP-N-acetyl-alpha-D-glucosamine (R00416, EC 2.7.7.23). Catalysed by bifunctional UDP-N-acetylglucosamine pyrophosphorylase / glucosamine-1-phosphate N-acetyltransferase: glmU (MACH21_06660).

Modules complete in this genome
CMP-KDO biosynthesis, ribulose-5P => CMP-KDO (M00063)
dTDP-L-Rha biosynthesis, Glc-1P => dTDP-L-Rha (M00793)
